Glutamate metabolism in Acinetobacter pittii AP 882
Subsystem of AGORA2 Acinetobacter pittii AP 882, a genome-scale metabolic model of Acinetobacter pittii AP 882, version 2.01. It holds 9 reactions and 11 genes.

reaction | equation | compartment | EC | gene rule | PMID
GLUR: glutamate racemase | D-Glutamate ⇌ L-glutamate | cytosol | 5.1.1.3 | Acinetobacter_pittii_AP_882__.RAST.CDS.1403 or Acinetobacter_pittii_AP_882__.RAST.CDS.891 | -
GLNS: Glutamine Synthetase | ATP + L-glutamate + Ammonium → ADP + L-glutamine + H+ + phosphate | cytosol | 6.3.1.2 | Acinetobacter_pittii_AP_882__.RAST.CDS.3554 | -
GLUN: glutaminase | L-glutamine + H2O → L-glutamate + Ammonium | cytosol | 1.4.1.13, 1.4.7.1, 3.5.1.2, 3.5.1.38, 4.3.3.6, 6.3.4.2, 6.3.5.2, 6.3.5.4, 6.3.5.5 | Acinetobacter_pittii_AP_882__.RAST.CDS.2022 or Acinetobacter_pittii_AP_882__.RAST.CDS.1908 | -
GLUDxi: glutamate dehydrogenase (NAD) | L-glutamate + H2O + NAD+ → 2-Oxoglutarate + H+ + NADH + Ammonium | cytosol | 1.4.1.4 | Acinetobacter_pittii_AP_882__.RAST.CDS.587 | -
ABTA: 4-aminobutyrate transaminase | 4-Aminobutanoate + 2-Oxoglutarate → L-glutamate + Succinic semialdehyde | cytosol | 2.6.1.19 | Acinetobacter_pittii_AP_882__.RAST.CDS.762 | -
GLUDy: glutamate dehydrogenase (NADP) | L-glutamate + H2O + NADP+ ⇌ 2-Oxoglutarate + H+ + NADPH + Ammonium | cytosol | 1.4.1.4 | Acinetobacter_pittii_AP_882__.RAST.CDS.587 or Acinetobacter_pittii_AP_882__.RAST.CDS.2090 | -
GLUOX: L-Glutamate:NADP+ oxidoreductase (transaminating) | 2 L-glutamate + NADP+ ⇌ 2-Oxoglutarate + L-glutamine + H+ + NADPH | cytosol | 1.4.1.13 | Acinetobacter_pittii_AP_882__.RAST.CDS.639 and Acinetobacter_pittii_AP_882__.RAST.CDS.638 | -
P5CD: 1-pyrroline-5-carboxylate dehydrogenase | 1-Pyrroline-5-carboxylate + 2 H2O + NAD+ → L-glutamate + H+ + NADH | cytosol | 1.5.1.12 | Acinetobacter_pittii_AP_882__.RAST.CDS.2646 | -
PUTA3: 1-pyrroline-5-carboxylate dehydrogenase | L-Glutamate 5-semialdehyde + H2O + NAD+ → L-glutamate + 2 H+ + NADH | cytosol | 1.5.1.12 | Acinetobacter_pittii_AP_882__.RAST.CDS.2646 | -